2-deoxy-D-ribose 1-phosphate degradation in Psilocybe cyanescens

Class: Carbohydrate degradation. Proteins placed by automatic annotation (unreviewed entries).

Sub-pathway: D-glyceraldehyde 3-phosphate and acetaldehyde from 2-deoxy-alpha-D-ribose 1-phosphate
Step 2 of 2: deoxyribose-phosphate aldolase (EC 4.1.2.4). Genes: CVT25_001268 (A0A409XEI3)
  2-deoxy-D-ribose 5-phosphate = D-glyceraldehyde 3-phosphate + acetaldehyde [RHEA:12821]

Not placed at a step:
Other members. Genes: CVT25_001281 (A0A409XEL8)
